A KEGG organism pathway
Organism: Ceratitis capitata (Mediterranean fruit fly) (Eukaryotes > Animals > Insects > Diptera)
The steps and any description are KEGG's general ones. This genome's genes are matched to them by orthology.
Only part of this genome's gene assignments is listed here.

Interactions and regulation (reference wiring, genes placed by orthology)
* PGRP-SA binds GNBP1.
* 110117911 [SPZ] activates 18w/101448481 [TL].
* tub binds pll.
* pll activates 101461876 [NFKBIA]/101462059 [NFKBIA] by phosphorylation.
* 101461876 [NFKBIA]/101462059 [NFKBIA] binds Dif group (Dif, dl, 101456380 [REL], 101457413 [REL]).
* slmb activates 101461876 [NFKBIA]/101462059 [NFKBIA] by ubiquitination.
* Dif group activates 101453363 [DEF].
* Duox activates Hydrogen peroxide.
* Mekk1 activates lic by phosphorylation.
* lic activates p38b/101462296 [P38] by phosphorylation.
* p38b/101462296 [P38] activates Atf-2 by phosphorylation.
* eff binds Uev1A and Diap2.
* Uev1A binds 101452488 [UBE2N].
* Diap2 binds 101452488 [UBE2N].
* Diap2 binds imd and 101452999 [CASP8] (ubiquitination).
* 101452999 [CASP8] activates imd.
* 101452999 [CASP8] binds Fadd.
* imd activates 101452422 [MAP3K7].
* 101452422 [MAP3K7] activates 101460324 [MAP2K7] by phosphorylation.
* 101452422 [MAP3K7] binds Tab2.
* 101460324 [MAP2K7] activates bsk by phosphorylation.
* Fadd binds imd.
* pirk inhibits PGRP-LE and imd.
* PGRP-LE activates imd.
* IKKbeta activates Rel by phosphorylation.
* casp inhibits Rel.
* Rel activates 101451790 [PGRP-LB] group (101451790 [PGRP-LB], 101451968 [PGRP-LB], 101452149 [PGRP-LB], 101458365 [PGRP-LB]), pirk and 101457879 [DPT].

Genes
* PGRP-SA (101449141): peptidoglycan-recognition protein SA [K01446]
* Fadd (101463172): FAS-associated death domain protein [K02373]
* Rel (101459688): nuclear factor NF-kappa-B p110 subunit [K02580]
* slmb (101448432): F-box/WD repeat-containing protein 1A [K03362]
* 101452999: caspase-8 isoform X1 [K04398; EC 3.4.22.61]
* Tab2 (101462014): TAK1-binding protein 2 [K04404]
* 101452422: mitogen-activated protein kinase kinase kinase 7 [K04427; EC 2.7.11.25]
* Mekk1 (101449091): mitogen-activated protein kinase kinase kinase 4 isoform X1 [K04428; EC 2.7.11.25]
* 101460324: dual specificity mitogen-activated protein kinase kinase hemipterous [K04431; EC 2.7.12.2]
* lic (101462574): dual specificity mitogen-activated protein kinase kinase 6 [K04432; EC 2.7.12.2]
* bsk (101449698): stress-activated protein kinase JNK [K04440; EC 2.7.11.24]
* 101462296: mitogen-activated protein kinase 14A [K04441; EC 2.7.11.24]
* p38b (101463340): mitogen-activated protein kinase 14B [K04441; EC 2.7.11.24]
* Jra (101461665): transcription factor AP-1 [K04448]
* Atf-2 (101461123): cyclic AMP-dependent transcription factor ATF-2 [K04450]
* pll (101455742): serine\/threonine-protein kinase pelle [K04730; EC 2.7.11.1]
* tub (101459242): protein Tube [K04733; EC 2.7.11.1]
* 101461876: NF-kappa-B inhibitor cactus [K04734]
* 101462059: NF-kappa-B inhibitor cactus [K04734]
* eff (101457727): ubiquitin-conjugating enzyme E2-17 kDa [K06689; EC 2.3.2.23]
* IKKbeta (101451363): inhibitor of nuclear factor kappa-B kinase subunit beta [K07209; EC 2.7.11.10]
* kay (101453311): transcription factor kayak [K09031]
* Dif (101453513): dorsal-related immunity factor Dif isoform X2 [K09254]
* dl (101453695): embryonic polarity protein dorsal isoform X1 [K09254]
* 101456380: embryonic polarity protein dorsal-like [K09254]
* 101457413: putative uncharacterized protein DDB_G0271606 [K09254]
* Ank (101463458): ankyrin-3 isoform X1 [K09255]
* 101452488: ubiquitin-conjugating enzyme E2 N [K10580; EC 2.3.2.23]
* Uev1A (101462311): ubiquitin-conjugating enzyme E2 variant [K10704]
* Duox (101460810): dual oxidase [K13411; EC 1.6.3.1, 1.11.1.-]
* Diap2 (101452029): baculoviral IAP repeat-containing protein 2/3 [K16060]
* 101448481: LOW QUALITY PROTEIN: protein toll-like [K18809]
* 18w (101451787): toll-like receptor 7 isoform X2 [K18809]
* 101453363: phormicin-like [K20668]
* 101457879: diptericin [K20669]
* 101453960: gram-negative bacteria-binding protein 3 [K20692]
* 110117911: uncharacterized protein LOC110117911 [K20694]
* GNBP1 (101455882): gram-negative bacteria-binding protein 1 [K20697]
* imd (101455654): immune deficiency [K20699]
* pirk (101455553): poor Imd response upon knock-in [K20701]
* casp (101449664): FAS-associated factor 1 [K20703]
* PGRP-LE (101462205): peptidoglycan recognition protein LE [K24074]
* 101451790: peptidoglycan-recognition protein SB1-like [K24076; EC 3.5.1.28]
* 101451968: peptidoglycan-recognition protein LB [K24076; EC 3.5.1.28]
* 101452149: peptidoglycan-recognition protein LB [K24076; EC 3.5.1.28]
* 101458365: peptidoglycan-recognition protein LB isoform X2 [K24076; EC 3.5.1.28]
* 101455166: peptidoglycan recognition protein LD [K24093]
* PGRP-SB1 (101449025): peptidoglycan-recognition protein SB1 [K24096; EC 3.5.1.28]
* PGRP-SD (101456901): peptidoglycan recognition protein SD [K24097]

The pathway described above: Toll and Imd signaling pathway - Ceratitis capitata (Mediterranean fruit fly)
KEGG pathway ccat04624
Class: Organismal Systems > Immune system

Insects, such as Drosophila, have evolved complex mechanisms to combat microbial infection. TOLL and IMD pathways are responsible for the immune response that functions through the production of antimicrobial peptides (AMPs). The TOLL pathway mainly detects fungi, Gram-positive bacteria and virulence factors (proteases et al.). Activation of the TOLL pathway results in degradation of Cactus and localization of Dorsal and Dif to the nucleus. On the other hand, the IMD pathway responses to Gram-negative bacteria and leads to the activation of Relish. Dorsal, Dif and Relish induce the transcriptional up-regulation of AMPs in the nucleus.
